Carbohydrate-active enzymes of one genome, by CAZy family (locus or protein name [GenBank protein]).
Glycoside Hydrolases (GH) in 4 proteins; GlycosylTransferases (GT) in 7 proteins; Carbohydrate Esterases (CE) in 1 proteins; Carbohydrate-Binding Modules (CBM) in 2 proteins

GH77
  CTLon_0338 [CAP06736.1]
GH171
  CTLon_0862 [CAP07259.1]
GT5
  CTLon_0168 [CAP06566.1]
GT19
  CTLon_0664 [CAP07061.1]
GT28
  CTLon_0130 [CAP06528.1]
GT30
  CTLon_0455 [CAP06853.1]
GT35
  CTLon_0496 [CAP06894.1]
GT119
  CTLon_0129 (FtsW) [CAP06527.1]
  CTLon_0095 [CAP06493.1]
CE11
  CTLon_0790 [CAP07187.1]
CBM48+GH13
  CTLon_0241 [CAP06639.1]
  CTLon_0293 [CAP06691.1]

Name of this entry: Chlamydia trachomatis L2b/UCH-1/proctitis.